ABC transporters - Balaenoptera acutorostrata scammoni (minke whale)
KEGG pathway bacu02010
Organism: Balaenoptera acutorostrata scammoni (minke whale) (Eukaryotes > Animals > Mammals > Artiodactyla)
Genes are placed on KEGG's reference pathway by orthology. The organism may not use every step.
Class: Environmental Information Processing > Membrane transport

[Genes]
CFTR (103004581): cystic fibrosis transmembrane conductance regulator [K05031; EC 5.6.1.6]
ABCC8 (102999613): ATP binding cassette subfamily C member 8 [K05032]
ABCC9 (103001727): ATP binding cassette subfamily C member 9 [K05033]
ABCA1 (103004596): ATP-binding cassette, sub-family A (ABC1), member 1 [K05641]
ABCA2 (103009630): ATP binding cassette subfamily A member 2 [K05642]
ABCA3 (103014009): ATP binding cassette subfamily A member 3 [K05643]
ABCA4 (103016935): ATP binding cassette subfamily A member 4 [K05644]
ABCA12 (103007506): ATP binding cassette subfamily A member 12 [K05646]
ABCA5 (103011854): ATP binding cassette subfamily A member 5 [K05648]
ABCA6 (103010984): ATP binding cassette subfamily A member 6 [K05649]
TAP1 (103011180): transporter 1, ATP binding cassette subfamily B member [K05653; EC 7.4.2.14]
TAP2 (103012059): transporter 2, ATP binding cassette subfamily B member [K05654; EC 7.4.2.14]
ABCB8 (103018323): ATP binding cassette subfamily B member 8 [K05655]
ABCB9 (103017125): ATP binding cassette subfamily B member 9 [K05656]
ABCB10 (102998713): ATP binding cassette subfamily B member 10 [K05657]
ABCB1 (103005128): ATP binding cassette subfamily B member 1 [K05658; EC 7.6.2.2]
ABCB4 (103002339): ATP binding cassette subfamily B member 4 [K05659; EC 7.6.2.2]
ABCB6 (103004737): ATP binding cassette subfamily B member 6 (Langereis blood group) [K05661]
ABCB7 (103004804): ATP-binding cassette, sub-family B (MDR/TAP), member 7 [K05662]
ABCB11 (103003695): ATP binding cassette subfamily B member 11 [K05664]
ABCC1 (103008581): ATP binding cassette subfamily C member 1 [K05665; EC 7.6.2.3]
ABCC2 (103012547): ATP binding cassette subfamily C member 2 [K05666]
ABCC3 (103017508): ATP binding cassette subfamily C member 3 [K05667]
ABCC5 (103011227): ATP binding cassette subfamily C member 5 [K05668]
ABCC6 (103008289): multidrug resistance-associated protein 6-like [K05669]
LOC103019583 (103019583): multidrug resistance-associated protein 1-like [K05670]
ABCC11 (103018511): ATP binding cassette subfamily C member 11 [K05671]
ABCC12 (103003627): ATP binding cassette subfamily C member 12 [K05672]
ABCC4 (103007367): ATP binding cassette subfamily C member 4 [K05673]
ABCC10 (103001721): ATP binding cassette subfamily C member 10 [K05674]
ABCD1 (102997702): ATP binding cassette subfamily D member 1 [K05675; EC 7.6.2.4]
ABCD2 (103019258): ATP binding cassette subfamily D member 2 [K05676; EC 7.6.2.4]
ABCD3 (103015910): ATP binding cassette subfamily D member 3 [K05677; EC 7.6.2.4]
ABCD4 (103011654): ATP binding cassette subfamily D member 4 [K05678; EC 7.6.2.8]
ABCG1 (102999786): ATP binding cassette subfamily G member 1 [K05679]
ABCG4 (103018928): ATP binding cassette subfamily G member 4 [K05680]
ABCG2 (103003502): ATP binding cassette subfamily G member 2 (Junior blood group) [K05681]
ABCG5 (103011294): ATP binding cassette subfamily G member 5 [K05683]
ABCG8 (103011013): ATP binding cassette subfamily G member 8 [K05684]
DEFB1 (103006724): beta-defensin 1-like [K23125]
